# Oropetium_20150105_25838 targets (part 2 of 2)

Organism: Oropetium thomaeum
Source: PlantRegMap
Method: promoter scan with the factor's binding motif, no further support

Genes with the motif in their promoter, continued:
Oropetium_20150105_08391, Oropetium_20150105_18063, Oropetium_20150105_28009, Oropetium_20150105_16831, Oropetium_20150105_13273, Oropetium_20150105_11196, Oropetium_20150105_24551, Oropetium_20150105_05440, Oropetium_20150105_09437, Oropetium_20150105_09506, Oropetium_20150105_09964, Oropetium_20150105_05689, Oropetium_20150105_13328, Oropetium_20150105_13918, Oropetium_20150105_02630, Oropetium_20150105_14926, Oropetium_20150105_01454, Oropetium_20150105_03875, Oropetium_20150105_26704, Oropetium_20150105_17063, Oropetium_20150105_27038, Oropetium_20150105_07817, Oropetium_20150105_05367, Oropetium_20150105_24910, Oropetium_20150105_16673,
Oropetium_20150105_05591, Oropetium_20150105_25672, Oropetium_20150105_03026, Oropetium_20150105_12838, Oropetium_20150105_19675, Oropetium_20150105_26045, Oropetium_20150105_19220, Oropetium_20150105_20500, Oropetium_20150105_05465, Oropetium_20150105_00397, Oropetium_20150105_11956, Oropetium_20150105_20528, Oropetium_20150105_11398, Oropetium_20150105_17061, Oropetium_20150105_10206, Oropetium_20150105_10755, Oropetium_20150105_22974, Oropetium_20150105_05182, Oropetium_20150105_12069, Oropetium_20150105_17931, Oropetium_20150105_09249, Oropetium_20150105_26825, Oropetium_20150105_27908, Oropetium_20150105_09935, Oropetium_20150105_11798,
Oropetium_20150105_28036, Oropetium_20150105_07009, Oropetium_20150105_11052, Oropetium_20150105_07172, Oropetium_20150105_14812, Oropetium_20150105_24766, Oropetium_20150105_17899, Oropetium_20150105_06309, Oropetium_20150105_21612, Oropetium_20150105_09807, Oropetium_20150105_05665, Oropetium_20150105_10205, Oropetium_20150105_27104, Oropetium_20150105_12056, Oropetium_20150105_12067, Oropetium_20150105_17186, Oropetium_20150105_23028, Oropetium_20150105_05977, Oropetium_20150105_24352, Oropetium_20150105_08347, Oropetium_20150105_25745, Oropetium_20150105_02876, Oropetium_20150105_10781, Oropetium_20150105_21282, Oropetium_20150105_16759,
Oropetium_20150105_05041, Oropetium_20150105_14293, Oropetium_20150105_24226, Oropetium_20150105_19888, Oropetium_20150105_19555, Oropetium_20150105_14226, Oropetium_20150105_20781, Oropetium_20150105_27339, Oropetium_20150105_17273, Oropetium_20150105_27972, Oropetium_20150105_11843, Oropetium_20150105_22866, Oropetium_20150105_19569, Oropetium_20150105_02804, Oropetium_20150105_11637, Oropetium_20150105_15555, Oropetium_20150105_09698, Oropetium_20150105_00192, Oropetium_20150105_04805, Oropetium_20150105_28040, Oropetium_20150105_00857, Oropetium_20150105_04221, Oropetium_20150105_19955, Oropetium_20150105_22927, Oropetium_20150105_12179,
Oropetium_20150105_24355, Oropetium_20150105_04979, Oropetium_20150105_11967, Oropetium_20150105_07171, Oropetium_20150105_26941, Oropetium_20150105_03641, Oropetium_20150105_18520, Oropetium_20150105_01370, Oropetium_20150105_24397, Oropetium_20150105_13213, Oropetium_20150105_09062, Oropetium_20150105_02790, Oropetium_20150105_21590, Oropetium_20150105_02291, Oropetium_20150105_16902, Oropetium_20150105_03531, Oropetium_20150105_20867, Oropetium_20150105_23271, Oropetium_20150105_14566, Oropetium_20150105_11902, Oropetium_20150105_14987, Oropetium_20150105_16106, Oropetium_20150105_16340, Oropetium_20150105_13132, Oropetium_20150105_01332,
Oropetium_20150105_03158, Oropetium_20150105_06499, Oropetium_20150105_05739, Oropetium_20150105_24559, Oropetium_20150105_00479, Oropetium_20150105_13771, Oropetium_20150105_13036, Oropetium_20150105_28260, Oropetium_20150105_22008, Oropetium_20150105_00440, Oropetium_20150105_08691, Oropetium_20150105_18434, Oropetium_20150105_14821, Oropetium_20150105_07852, Oropetium_20150105_02722, Oropetium_20150105_23965, Oropetium_20150105_27103, Oropetium_20150105_21844, Oropetium_20150105_15053, Oropetium_20150105_08295, Oropetium_20150105_07568, Oropetium_20150105_11949, Oropetium_20150105_24064, Oropetium_20150105_02327, Oropetium_20150105_16599,
Oropetium_20150105_19736, Oropetium_20150105_25255, Oropetium_20150105_27821, Oropetium_20150105_28201, Oropetium_20150105_27486, Oropetium_20150105_07097, Oropetium_20150105_12305, Oropetium_20150105_10598, Oropetium_20150105_17342, Oropetium_20150105_06731, Oropetium_20150105_11634, Oropetium_20150105_15366, Oropetium_20150105_08315, Oropetium_20150105_10965, Oropetium_20150105_21920, Oropetium_20150105_05512, Oropetium_20150105_02261, Oropetium_20150105_09608, Oropetium_20150105_08361, Oropetium_20150105_26013, Oropetium_20150105_21916, Oropetium_20150105_08313, Oropetium_20150105_00485, Oropetium_20150105_26102, Oropetium_20150105_06315,
Oropetium_20150105_15371, Oropetium_20150105_25103, Oropetium_20150105_20478, Oropetium_20150105_10141, Oropetium_20150105_11799, Oropetium_20150105_00996, Oropetium_20150105_10552, Oropetium_20150105_12525, Oropetium_20150105_08016, Oropetium_20150105_23092, Oropetium_20150105_17126, Oropetium_20150105_21999, Oropetium_20150105_14454, Oropetium_20150105_16299, Oropetium_20150105_04053, Oropetium_20150105_24665, Oropetium_20150105_21002, Oropetium_20150105_24664, Oropetium_20150105_14636, Oropetium_20150105_10651, Oropetium_20150105_07003, Oropetium_20150105_15788, Oropetium_20150105_00575, Oropetium_20150105_23134, Oropetium_20150105_01354,
Oropetium_20150105_18427, Oropetium_20150105_00141, Oropetium_20150105_12265, Oropetium_20150105_17087, Oropetium_20150105_19496, Oropetium_20150105_23266, Oropetium_20150105_13943, Oropetium_20150105_14873, Oropetium_20150105_06128, Oropetium_20150105_12652, Oropetium_20150105_25584, Oropetium_20150105_12258, Oropetium_20150105_14188, Oropetium_20150105_12255, Oropetium_20150105_24316, Oropetium_20150105_17967, Oropetium_20150105_10341, Oropetium_20150105_23852, Oropetium_20150105_18733, Oropetium_20150105_19126, Oropetium_20150105_20918, Oropetium_20150105_02109, Oropetium_20150105_09912, Oropetium_20150105_20228, Oropetium_20150105_11330,
Oropetium_20150105_07491, Oropetium_20150105_27255, Oropetium_20150105_12606, Oropetium_20150105_10007, Oropetium_20150105_20288, Oropetium_20150105_09388, Oropetium_20150105_13694, Oropetium_20150105_25718, Oropetium_20150105_14164, Oropetium_20150105_09563, Oropetium_20150105_10364, Oropetium_20150105_17218, Oropetium_20150105_22605, Oropetium_20150105_25315, Oropetium_20150105_26985, Oropetium_20150105_03525, Oropetium_20150105_10901, Oropetium_20150105_11361, Oropetium_20150105_17734, Oropetium_20150105_17680, Oropetium_20150105_06559, Oropetium_20150105_09342, Oropetium_20150105_02293, Oropetium_20150105_05754, Oropetium_20150105_26339,
Oropetium_20150105_28335, Oropetium_20150105_07437, Oropetium_20150105_02263, Oropetium_20150105_09774, Oropetium_20150105_19127, Oropetium_20150105_19835, Oropetium_20150105_11016, Oropetium_20150105_08025, Oropetium_20150105_06229, Oropetium_20150105_13666, Oropetium_20150105_16985, Oropetium_20150105_10015, Oropetium_20150105_27734, Oropetium_20150105_22841, Oropetium_20150105_09344, Oropetium_20150105_27851, Oropetium_20150105_22458, Oropetium_20150105_16929, Oropetium_20150105_12085, Oropetium_20150105_13116, Oropetium_20150105_22386, Oropetium_20150105_01812, Oropetium_20150105_04625, Oropetium_20150105_22057, Oropetium_20150105_21322,
Oropetium_20150105_18150, Oropetium_20150105_10095, Oropetium_20150105_13893, Oropetium_20150105_24020, Oropetium_20150105_08879, Oropetium_20150105_24599, Oropetium_20150105_21812, Oropetium_20150105_28142, Oropetium_20150105_12675, Oropetium_20150105_26035, Oropetium_20150105_23801, Oropetium_20150105_03658, Oropetium_20150105_00581, Oropetium_20150105_08950, Oropetium_20150105_25357, Oropetium_20150105_14986, Oropetium_20150105_12672, Oropetium_20150105_26107, Oropetium_20150105_22024, Oropetium_20150105_28106, Oropetium_20150105_21610, Oropetium_20150105_18075, Oropetium_20150105_13169, Oropetium_20150105_25174, Oropetium_20150105_15342,
Oropetium_20150105_08754, Oropetium_20150105_26044, Oropetium_20150105_09849, Oropetium_20150105_10288, Oropetium_20150105_22419, Oropetium_20150105_26840, Oropetium_20150105_22568, Oropetium_20150105_03437, Oropetium_20150105_11724, Oropetium_20150105_22115, Oropetium_20150105_24158, Oropetium_20150105_04112, Oropetium_20150105_08071, Oropetium_20150105_14868, Oropetium_20150105_27925, Oropetium_20150105_25106, Oropetium_20150105_12729, Oropetium_20150105_26112, Oropetium_20150105_16874, Oropetium_20150105_01498, Oropetium_20150105_02132, Oropetium_20150105_25306, Oropetium_20150105_10442, Oropetium_20150105_25498, Oropetium_20150105_11672,
Oropetium_20150105_22542, Oropetium_20150105_15927, Oropetium_20150105_02944, Oropetium_20150105_23859, Oropetium_20150105_18030, Oropetium_20150105_27134, Oropetium_20150105_23659, Oropetium_20150105_04631, Oropetium_20150105_26167, Oropetium_20150105_20559, Oropetium_20150105_04235, Oropetium_20150105_20293, Oropetium_20150105_10043, Oropetium_20150105_20222, Oropetium_20150105_13011, Oropetium_20150105_17903, Oropetium_20150105_15856, Oropetium_20150105_19967, Oropetium_20150105_07630, Oropetium_20150105_16443, Oropetium_20150105_09828, Oropetium_20150105_01884, Oropetium_20150105_19428, Oropetium_20150105_06884, Oropetium_20150105_14863,
Oropetium_20150105_28312, Oropetium_20150105_13221, Oropetium_20150105_15030, Oropetium_20150105_05127, Oropetium_20150105_18388, Oropetium_20150105_14716, Oropetium_20150105_14004, Oropetium_20150105_07015, Oropetium_20150105_21055, Oropetium_20150105_19765, Oropetium_20150105_05640, Oropetium_20150105_04208, Oropetium_20150105_09078, Oropetium_20150105_26219, Oropetium_20150105_11617, Oropetium_20150105_02948, Oropetium_20150105_15298, Oropetium_20150105_04387, Oropetium_20150105_06028, Oropetium_20150105_19092, Oropetium_20150105_25152, Oropetium_20150105_03452, Oropetium_20150105_08017, Oropetium_20150105_11822, Oropetium_20150105_27438,
Oropetium_20150105_24008, Oropetium_20150105_23366, Oropetium_20150105_04543, Oropetium_20150105_21572, Oropetium_20150105_20488, Oropetium_20150105_21234, Oropetium_20150105_01655, Oropetium_20150105_11746, Oropetium_20150105_11899, Oropetium_20150105_16287, Oropetium_20150105_12435, Oropetium_20150105_10112, Oropetium_20150105_25057, Oropetium_20150105_17925, Oropetium_20150105_02505, Oropetium_20150105_09250, Oropetium_20150105_13736, Oropetium_20150105_16339, Oropetium_20150105_15702, Oropetium_20150105_26090, Oropetium_20150105_19123, Oropetium_20150105_08743, Oropetium_20150105_23783, Oropetium_20150105_00687, Oropetium_20150105_10304,
Oropetium_20150105_00918, Oropetium_20150105_05210, Oropetium_20150105_08823, Oropetium_20150105_12094, Oropetium_20150105_09798, Oropetium_20150105_04988, Oropetium_20150105_12975, Oropetium_20150105_26699, Oropetium_20150105_08755, Oropetium_20150105_28126, Oropetium_20150105_10254, Oropetium_20150105_15963, Oropetium_20150105_14659, Oropetium_20150105_12338, Oropetium_20150105_11706, Oropetium_20150105_23009, Oropetium_20150105_23924, Oropetium_20150105_20538, Oropetium_20150105_01176, Oropetium_20150105_20752, Oropetium_20150105_11113, Oropetium_20150105_24761, Oropetium_20150105_03891, Oropetium_20150105_08433, Oropetium_20150105_03383,
Oropetium_20150105_13274, Oropetium_20150105_25230, Oropetium_20150105_06871, Oropetium_20150105_19777, Oropetium_20150105_24739, Oropetium_20150105_15995, Oropetium_20150105_13259, Oropetium_20150105_14947, Oropetium_20150105_05264, Oropetium_20150105_13322, Oropetium_20150105_11512, Oropetium_20150105_15437, Oropetium_20150105_05930, Oropetium_20150105_06252, Oropetium_20150105_12197, Oropetium_20150105_01675, Oropetium_20150105_00010, Oropetium_20150105_17271, Oropetium_20150105_21259, Oropetium_20150105_11132, Oropetium_20150105_20974, Oropetium_20150105_06322, Oropetium_20150105_16543, Oropetium_20150105_01338, Oropetium_20150105_02286,
Oropetium_20150105_23208, Oropetium_20150105_00321, Oropetium_20150105_18897, Oropetium_20150105_24434, Oropetium_20150105_10169, Oropetium_20150105_09785, Oropetium_20150105_16510, Oropetium_20150105_14185, Oropetium_20150105_05466, Oropetium_20150105_08495, Oropetium_20150105_08789, Oropetium_20150105_19277, Oropetium_20150105_07652, Oropetium_20150105_20565, Oropetium_20150105_11240, Oropetium_20150105_19925, Oropetium_20150105_21262, Oropetium_20150105_00619, Oropetium_20150105_26434, Oropetium_20150105_18387, Oropetium_20150105_12628, Oropetium_20150105_13107, Oropetium_20150105_01244, Oropetium_20150105_25864, Oropetium_20150105_27739,
Oropetium_20150105_02845, Oropetium_20150105_12235, Oropetium_20150105_11033, Oropetium_20150105_15507, Oropetium_20150105_13265, Oropetium_20150105_21775, Oropetium_20150105_07124, Oropetium_20150105_18553, Oropetium_20150105_19114, Oropetium_20150105_03276, Oropetium_20150105_11290, Oropetium_20150105_27280, Oropetium_20150105_06811, Oropetium_20150105_06809, Oropetium_20150105_00462, Oropetium_20150105_12812, Oropetium_20150105_25805, Oropetium_20150105_13168, Oropetium_20150105_07880, Oropetium_20150105_27372, Oropetium_20150105_25964, Oropetium_20150105_01185, Oropetium_20150105_27443, Oropetium_20150105_03042, Oropetium_20150105_22690,
Oropetium_20150105_14941, Oropetium_20150105_24836, Oropetium_20150105_06345, Oropetium_20150105_08190, Oropetium_20150105_10538, Oropetium_20150105_07371, Oropetium_20150105_24361, Oropetium_20150105_06165, Oropetium_20150105_21977, Oropetium_20150105_01025, Oropetium_20150105_26716, Oropetium_20150105_08305, Oropetium_20150105_03939, Oropetium_20150105_13035, Oropetium_20150105_01811, Oropetium_20150105_22263, Oropetium_20150105_10242, Oropetium_20150105_18763, Oropetium_20150105_13457, Oropetium_20150105_11431, Oropetium_20150105_21651, Oropetium_20150105_19236, Oropetium_20150105_10672, Oropetium_20150105_09122, Oropetium_20150105_21903,
Oropetium_20150105_20719, Oropetium_20150105_14734, Oropetium_20150105_02991, Oropetium_20150105_25602, Oropetium_20150105_07306, Oropetium_20150105_10502, Oropetium_20150105_10395, Oropetium_20150105_10102, Oropetium_20150105_08475, Oropetium_20150105_27142, Oropetium_20150105_20634, Oropetium_20150105_13470, Oropetium_20150105_26639, Oropetium_20150105_04503, Oropetium_20150105_08756, Oropetium_20150105_04568, Oropetium_20150105_10863, Oropetium_20150105_15364, Oropetium_20150105_07561, Oropetium_20150105_22684, Oropetium_20150105_10133, Oropetium_20150105_05464, Oropetium_20150105_17316, Oropetium_20150105_02069, Oropetium_20150105_23844,
Oropetium_20150105_11324, Oropetium_20150105_04368, Oropetium_20150105_19990, Oropetium_20150105_08473, Oropetium_20150105_19534, Oropetium_20150105_18079, Oropetium_20150105_08938, Oropetium_20150105_16394, Oropetium_20150105_22202, Oropetium_20150105_16232, Oropetium_20150105_13519, Oropetium_20150105_14290, Oropetium_20150105_03917, Oropetium_20150105_26015, Oropetium_20150105_18503, Oropetium_20150105_14102, Oropetium_20150105_13703, Oropetium_20150105_02266, Oropetium_20150105_19996, Oropetium_20150105_05326, Oropetium_20150105_21504, Oropetium_20150105_07754, Oropetium_20150105_25042, Oropetium_20150105_14243, Oropetium_20150105_16251,
Oropetium_20150105_10550, Oropetium_20150105_05611, Oropetium_20150105_19784, Oropetium_20150105_03282, Oropetium_20150105_20407, Oropetium_20150105_13037, Oropetium_20150105_08114, Oropetium_20150105_10823, Oropetium_20150105_18755, Oropetium_20150105_04727, Oropetium_20150105_26558, Oropetium_20150105_18251, Oropetium_20150105_18293, Oropetium_20150105_22384, Oropetium_20150105_03481, Oropetium_20150105_06031, Oropetium_20150105_27398, Oropetium_20150105_13454, Oropetium_20150105_17045, Oropetium_20150105_20816, Oropetium_20150105_15846, Oropetium_20150105_00683, Oropetium_20150105_11281, Oropetium_20150105_28205, Oropetium_20150105_04810,
Oropetium_20150105_22825, Oropetium_20150105_04249, Oropetium_20150105_23188, Oropetium_20150105_14560, Oropetium_20150105_11277, Oropetium_20150105_14772, Oropetium_20150105_13150, Oropetium_20150105_24607, Oropetium_20150105_02215, Oropetium_20150105_04380, Oropetium_20150105_05549, Oropetium_20150105_14673, Oropetium_20150105_05904, Oropetium_20150105_08169, Oropetium_20150105_03998, Oropetium_20150105_03657, Oropetium_20150105_14917, Oropetium_20150105_02433, Oropetium_20150105_10543, Oropetium_20150105_13404, Oropetium_20150105_22109, Oropetium_20150105_14465, Oropetium_20150105_19895, Oropetium_20150105_23038, Oropetium_20150105_24504,
Oropetium_20150105_02776, Oropetium_20150105_15628, Oropetium_20150105_08483, Oropetium_20150105_26465, Oropetium_20150105_24190, Oropetium_20150105_01307, Oropetium_20150105_22766, Oropetium_20150105_00050, Oropetium_20150105_18466, Oropetium_20150105_04513, Oropetium_20150105_28400, Oropetium_20150105_03633, Oropetium_20150105_01632, Oropetium_20150105_16412, Oropetium_20150105_11219, Oropetium_20150105_23443, Oropetium_20150105_16149, Oropetium_20150105_22244, Oropetium_20150105_07989, Oropetium_20150105_13004, Oropetium_20150105_27541, Oropetium_20150105_00078, Oropetium_20150105_19820, Oropetium_20150105_05713, Oropetium_20150105_15819,
Oropetium_20150105_16947, Oropetium_20150105_08311, Oropetium_20150105_01051, Oropetium_20150105_06280, Oropetium_20150105_27449, Oropetium_20150105_23708, Oropetium_20150105_21039, Oropetium_20150105_17995, Oropetium_20150105_18178, Oropetium_20150105_26912, Oropetium_20150105_18048, Oropetium_20150105_15745, Oropetium_20150105_25013, Oropetium_20150105_08588, Oropetium_20150105_26892, Oropetium_20150105_14002, Oropetium_20150105_12440, Oropetium_20150105_26482, Oropetium_20150105_23811, Oropetium_20150105_09394, Oropetium_20150105_19003, Oropetium_20150105_01707, Oropetium_20150105_21818, Oropetium_20150105_22893, Oropetium_20150105_18561,
Oropetium_20150105_14114, Oropetium_20150105_15281, Oropetium_20150105_19045, Oropetium_20150105_08544, Oropetium_20150105_11291, Oropetium_20150105_06640, Oropetium_20150105_04116, Oropetium_20150105_04867, Oropetium_20150105_04934, Oropetium_20150105_00822, Oropetium_20150105_19705, Oropetium_20150105_26616, Oropetium_20150105_19469
